Pathway: Base excision repair - Rhinopithecus bieti (black snub-nosed monkey)
KEGG pathway rbb03410
Organism: Rhinopithecus bieti (black snub-nosed monkey) (Eukaryotes > Animals > Mammals > Primates)
Genes are placed on KEGG's reference pathway by orthology. The organism may not use every step.
Class: Genetic Information Processing > Replication and repair

## Genes
- POLE (108544513): LOW QUALITY PROTEIN: DNA polymerase epsilon catalytic subunit A [K02324; EC 2.7.7.7]
- POLE2 (108513660): DNA polymerase epsilon subunit 2 [K02325; EC 2.7.7.7]
- POLE3 (108532151): DNA polymerase epsilon subunit 3 [K02326; EC 2.7.7.7]
- SPIB (108535799): DNA polymerase delta catalytic subunit isoform X1 [K02327; EC 2.7.7.7]
- POLD2 (108544013): DNA polymerase delta subunit 2 isoform X1 [K02328]
- POLB (108540714): DNA polymerase beta isoform X1 [K02330; EC 2.7.7.7, 4.2.99.-]
- POLG (108540902): DNA polymerase subunit gamma-1 isoform X1 [K02332; EC 2.7.7.7]
- POLG2 (108536252): DNA polymerase subunit gamma-2, mitochondrial [K02333]
- POLD3 (108537642): DNA polymerase delta subunit 3 isoform X1 [K03504]
- POLE4 (108531691): DNA polymerase epsilon subunit 4 isoform X1 [K03506; EC 2.7.7.7]
- POLL (108515127): DNA polymerase lambda isoform X1 [K03512; EC 2.7.7.7, 4.2.99.-]
- MUTYH (108535656): adenine DNA glycosylase isoform X1 [K03575; EC 3.2.2.31]
- UNG (108534404): uracil-DNA glycosylase [K03648; EC 3.2.2.27]
- MPG (108521112): DNA-3-methyladenine glycosylase isoform X1 [K03652; EC 3.2.2.21]
- OGG1 (108534807): N-glycosylase\/DNA lyase isoform X1 [K03660; EC 3.2.2.-, 4.2.99.18]
- FEN1 (108533602): flap endonuclease 1 [K04799; EC 3.1.-.-]
- PCNA (108533343): proliferating cell nuclear antigen [K04802]
- PARG (108520450): poly(ADP-ribose) glycohydrolase isoform X1 [K07759; EC 3.2.1.143]
- PNKP (108535816): bifunctional polynucleotide phosphatase/kinase isoform X1 [K08073; EC 3.1.3.32, 2.7.1.78]
- NEIL1 (108517000): endonuclease 8-like 1 isoform X1 [K10567; EC 3.2.2.-, 4.2.99.18]
- NEIL2 (108536703): endonuclease 8-like 2 isoform X1 [K10568; EC 3.2.2.-, 4.2.99.18]
- NEIL3 (108534050): endonuclease 8-like 3 [K10569; EC 3.2.2.-, 4.2.99.18]
- LIG1 (108540136): DNA ligase 1 isoform X1 [K10747; EC 6.5.1.1, 6.5.1.6, 6.5.1.7]
- RFC1 (108536748): LOW QUALITY PROTEIN: replication factor C subunit 1 [K10754]
- RFC2 (108526526): replication factor C subunit 2 [K10755]
- RFC4 (108530459): replication factor C subunit 4 isoform X1 [K10755]
- RFC3 (108522735): replication factor C subunit 3 [K10756]
- RFC5 (108539296): replication factor C subunit 5 [K10756]
- APEX1 (108527309): DNA-(apurinic or apyrimidinic site) lyase [K10771; EC 3.1.11.2]
- NTHL1 (108519400): endonuclease III-like protein 1 isoform X1 [K10773; EC 3.2.2.-, 4.2.99.18]
- LIG3 (108541384): DNA ligase 3 isoform X1 [K10776; EC 6.5.1.1]
- PARP4 (108515410): poly [ADP-ribose] polymerase 4 [K10798; EC 2.4.2.-]
- PARP3 (108519663): poly [ADP-ribose] polymerase 3 [K10798; EC 2.4.2.-]
- PARP2 (108527305): poly [ADP-ribose] polymerase 2 [K10798, K28005; EC 2.4.2.-, 2.4.2.30]
- SMUG1 (108514631): single-strand selective monofunctional uracil DNA glycosylase isoform X1 [K10800; EC 3.2.2.-]
- MBD4 (108537514): methyl-CpG-binding domain protein 4 isoform X1 [K10801; EC 3.2.2.-]
- HMGB1 (108524822): LOW QUALITY PROTEIN: high mobility group protein B1 [K10802]
- XRCC1 (108538045): DNA repair protein XRCC1 isoform X1 [K10803]
- TDP1 (108535901): LOW QUALITY PROTEIN: tyrosyl-DNA phosphodiesterase 1 [K10862; EC 3.1.4.-]
- APTX (108518241): aprataxin isoform X1 [K10863; EC 3.6.1.70, 3.6.1.71, 3.6.1.72]
- ADPRS (108537293): poly(ADP-ribose) glycohydrolase ARH3 [K11687; EC 3.2.1.143]
- TDG (108544252): LOW QUALITY PROTEIN: G\/T mismatch-specific thymine DNA glycosylase [K20813; EC 3.2.2.29]
- PARP1 (108535931): poly [ADP-ribose] polymerase 1 [K24070; EC 2.4.2.30]
